Minicystis-rosea (paromita98/RECONSTRUCTION-OF-GENOME-SCALE-METABOLIC-MODEL): polyhydroxybutanoate biosynthesis
Organism: Minicystis rosea
11 reactions and 12 genes.

- 2 Acetyl-CoA ⇌ CoA + Acetoacetyl-CoA in the cytosol. Acetyl-CoA:acetyl-CoA C-acetyltransferase (EC 2.3.1.16, 2.3.1.9), encoded by NZ_CP016211_1_11582027_11580825 or NZ_CP016211_1_11746248_11747453 or NZ_CP016211_1_11976313_11975165 or NZ_CP016211_1_12117659_12118888 or NZ_CP016211_1_13986125_13987357 or NZ_CP016211_1_3589610_3588408 or NZ_CP016211_1_3790429_3789248.
- H+ + NADPH + Acetoacetyl-CoA → NADP + (R)-3-Hydroxybutanoyl-CoA in the cytosol. (R)-3-Hydroxybutanoyl-CoA:NADP+ oxidoreductase (EC 1.1.1.36), encoded by NZ_CP016211_1_11580720_11578555 or NZ_CP016211_1_3588339_3586228.
- 2 H+ + NADPH + Acetoacetyl-CoA → NADP + 3-Hydroxybutanoyl-CoA in the cytosol. (S)-3-Hydroxybutanoyl-CoA:NADP+ oxidoreductase (EC 1.1.1.36), encoded by NZ_CP016211_1_11580720_11578555 or NZ_CP016211_1_3588339_3586228 or NZ_CP016211_1_12355973_12355128.
- NAD + M_3_Hydroxybutyryl_CoA ⇌ 2 H+ + NADH + Acetoacetyl-CoA in the cytosol. 3_Hydroxybutyryl_CoA_reductase (EC 1.1.1.36), encoded by NZ_CP016211_1_11580720_11578555 or NZ_CP016211_1_3588339_3586228.
- Acetyl-CoA + Butyryl-CoA ⇌ CoA + 3-Oxohexanoyl-CoA in the cytosol. butanoyl-CoA:acetyl-CoA C-butanoyltransferase (EC 2.3.1.16, 2.3.1.9), encoded by NZ_CP016211_1_11582027_11580759 or NZ_CP016211_1_11746263_11747450.
- H+ + NADPH + 3-Oxohexanoyl-CoA ⇌ NADP + (R)-Hydroxyhexanoyl-CoA in the cytosol. (3R)-3-Hydroxyacyl-CoA:NADP+ oxidoreductase (EC 1.1.1.36), encoded by NZ_CP016211_1_11580720_11578555 or NZ_CP016211_1_3588339_3586228.
- NADP + (R)-3-Hydroxyacyl-CoA ⇌ H+ + NADPH + 3-Oxoacyl-CoA in the cytosol. (3R)-3-Hydroxyacyl-CoA:NADP+ oxidoreductase (EC 1.1.1.36), encoded by NZ_CP016211_1_11580720_11578555 or NZ_CP016211_1_3588339_3586228.
- H+ + NADPH + 3-Oxodecanoyl-CoA ⇌ NADP + (R)-Hydroxydecanoyl-CoA in the cytosol. (3R)-3-Hydroxyacyl-CoA:NADP+ oxidoreductase (EC 1.1.1.36), encoded by NZ_CP016211_1_11580720_11578555 or NZ_CP016211_1_3588339_3586228.
- H+ + NADPH + 3-Oxododecanoyl-CoA ⇌ NADP + (R)-3-Hydroxydodecanoyl-CoA in the cytosol. (R)-Hydroxyacyl-CoA:NADP oxidoreductase (EC 1.1.1.36), encoded by NZ_CP016211_1_11580720_11578555 or NZ_CP016211_1_3588339_3586228.
- H+ + NADPH + 3-Oxotetradecanoyl-CoA ⇌ NADP + (R)-3-hydroxytetradecanoyl-coa in the cytosol. (3R)-3-Hydroxyacyl-CoA:NADP+ oxidoreductase (EC 1.1.1.36), encoded by NZ_CP016211_1_11580720_11578555 or NZ_CP016211_1_3588339_3586228.
- H+ + NADPH + 3-Oxooctanoyl-CoA ⇌ NADP + (R)-Hydroxyoctanoyl-CoA in the cytosol. (3R)-3-Hydroxyacyl-CoA:NADP+ oxidoreductase (EC 1.1.1.36), encoded by NZ_CP016211_1_11580720_11578555 or NZ_CP016211_1_3588339_3586228.

Genes: NZ_CP016211_1_11582027_11580825, NZ_CP016211_1_11746248_11747453, NZ_CP016211_1_11976313_11975165, NZ_CP016211_1_12117659_12118888, NZ_CP016211_1_13986125_13987357, NZ_CP016211_1_3589610_3588408, NZ_CP016211_1_3790429_3789248, NZ_CP016211_1_11582027_11580759, NZ_CP016211_1_11746263_11747450, NZ_CP016211_1_11580720_11578555, NZ_CP016211_1_3588339_3586228, NZ_CP016211_1_12355973_12355128